Organism: Armillaria ostoyae. Proteins placed by automatic annotation (unreviewed entries).

Member: galactokinase (EC 2.7.1.6). Genes: ARMOST_13350 (A0A284RMJ4)
  alpha-D-galactose + ATP = alpha-D-galactose 1-phosphate + ADP + H(+) [RHEA:13553]
Member: UDP-glucose--hexose-1-phosphate uridylyltransferase (EC 2.7.7.12). Genes: ARMOST_08720 (A0A284R9D9)
  alpha-D-galactose 1-phosphate + UDP-alpha-D-glucose = alpha-D-glucose 1-phosphate + UDP-alpha-D-galactose [RHEA:13989]
Member: UDP-glucose 4-epimerase (EC 5.1.3.2). Genes: ARMOST_09773 (A0A284RCE1)
  UDP-alpha-D-glucose = UDP-alpha-D-galactose [RHEA:22168]

Pathway: galactose metabolism (carbohydrate metabolism) in Armillaria ostoyae.
